L-lysine degradation via saccharopine pathway in Lachancea mirantina

Class: Amino-acid degradation. Proteins placed by automatic annotation (unreviewed entries).

Other members. Genes: LAMI_0H16996G (A0A1G4KJ44)
